Quorum sensing - Flagellimonas oceani
KEGG pathway mut02024
Organism: Flagellimonas oceani (Prokaryotes > Bacteria > Bacteroidota > Flagellimonas)
The steps and any description are KEGG's general ones. This genome's genes are matched to them by orthology.
Class: Cellular Processes > Cellular community - prokaryotes

Quorum sensing (QS) is a regulatory system that allows bacteria to share information about cell density and adjust gene expression accordingly. All QS bacteria produce and release chemical signal molecules called autoinducers (AIs) that increase in concentration as a function of cell density. The most commonly studied AIs belong to one of the following three categories: acylated homoserine lactones, also referred to as AI-1, used by Gram-negative bacteria; peptide signals, used by Gram-positive bacteria; and AI-2, used by both Gram-negative and Gram-positive bacteria. QS can be divided into at least 4 steps: production of AIs by the bacterial cell; release of AIs, either actively or passively, into the surrounding environment; recognition of AIs by specific receptors; and leading to changes in gene regulation once they exceed a threshold concentration. The processes controlled by QS include virulence, competence, conjugation, antibiotic production, motility, sporulation, and biofilm formation.

## Genes
GVT53_01560: anthranilate synthase component I family protein [K01657; EC 4.1.3.27]
GVT53_01555: aminodeoxychorismate/anthranilate synthase component II [K01658; EC 4.1.3.27]
GVT53_09405: long-chain fatty acid--CoA ligase [K01897; EC 6.2.1.3]
ribD (GVT53_08800): bifunctional diaminohydroxyphosphoribosylaminopyrimidine deaminase/5-amino-6-(5-phosphoribosylamino)uracil reductase RibD [K11752; EC 3.5.4.26, 1.1.1.193]
GVT53_09235: efflux transporter outer membrane subunit [K18139]
GVT53_16290: TolC family protein [K18139]
GVT53_07280: peptidase domain-containing ABC transporter [K20344]
GVT53_07275: HlyD family efflux transporter periplasmic adaptor subunit [K20345]
yidC (GVT53_03240): membrane protein insertase YidC [K03217]
GVT53_12750: protein translocase subunit SecDF [K12257]
secE (GVT53_01670): preprotein translocase subunit SecE [K03073]
secG (GVT53_14730): preprotein translocase subunit SecG [K03075]
secY (GVT53_13490): preprotein translocase subunit SecY [K03076]
yajC (GVT53_11515): preprotein translocase subunit YajC [K03210]
secA (GVT53_11250): preprotein translocase subunit SecA [K03070; EC 7.4.2.8]
ftsY (GVT53_01945): signal recognition particle-docking protein FtsY [K03110]
ffh (GVT53_13360): signal recognition particle protein [K03106; EC 3.6.5.4]
